Pantothenate and CoA biosynthesis in Homo sapiens
Subsystem of HepG2 (ecModels, cell_lines), a genome-scale metabolic model of Homo sapiens. It holds 18 reactions and 13 genes.

1. HMR_4715, EC 2.7.1.33, 2.7.1.34
   ATP + pantetheine => ADP + phosphopantetheine  (mitochondria)
   Genes: PANK3 or PANK2 or PANK1 or PANK4

2. HMR_4734, EC 2.7.7.3
   ATP + phosphopantetheine => dephospho-CoA + PPi  (mitochondria)
   Genes: COASY

3. HMR_4058, EC 2.7.1.24
   ATP + dephospho-CoA => ADP + CoA  (mitochondria)
   Genes: COASY

4. HMR_4731, EC 2.7.1.33
   (R)-4-phosphopantothenoyl-cysteine + ADP <=> ATP + N-pantothenoylcysteine  (mitochondria)
   Genes: PANK3 or PANK2 or PANK1 or PANK4

5. HMR_4733, EC 4.1.1.36
   (R)-4-phosphopantothenoyl-cysteine => CO2 + phosphopantetheine  (mitochondria)
   Genes: PPCDC

6. HMR_7731, EC 3.1.3.2
   CoA + H2O => dephospho-CoA + Pi  (lysosome)
   Genes: ACP2

7. HMR_3871, EC 2.7.1.24
   ATP + dephospho-CoA => ADP + CoA  (cytosol)
   Genes: COASY

8. HMR_4498, EC 3.1.4.14
   [ACP] + H2O => apo-[ACP] + phosphopantetheine  (cytosol)

9. HMR_4500, EC 2.7.8.-
   apo-[ACP] + CoA => [ACP] + PAP  (cytosol)
   Genes: AASDHPPT

10. HMR_4727, EC 2.7.7.3
   ATP + phosphopantetheine <=> dephospho-CoA + PPi  (cytosol)
   Genes: COASY

11. HMR_4732, EC 3.6.1.9
   dephospho-CoA + H2O => AMP + phosphopantetheine  (cytosol)
   Genes: ENPP3 or ENPP1

12. HMR_4714, EC 2.7.1.33, 2.7.1.34
   ATP + pantetheine => ADP + phosphopantetheine  (cytosol)
   Genes: PANK3 or PANK2 or PANK1 or PANK4

13. HMR_4716, EC 4.1.1.30
   N-pantothenoylcysteine => CO2 + pantetheine  (cytosol)
   Genes: GCDH

14. HMR_4717, EC 3.5.1.92
   H2O + pantetheine <=> cysteamine + pantothenate  (cytosol)
   Genes: VNN1

15. HMR_4718, EC 2.7.1.33
   ATP + pantothenate => ADP + D-4-phosphopantothenate  (cytosol)
   Genes: PANK3 or PANK2 or PANK1 or PANK4

16. HMR_4723, EC 6.3.2.5
   CTP + cysteine + D-4-phosphopantothenate => (R)-4-phosphopantothenoyl-cysteine + CMP + PPi  (cytosol)
   Genes: PPCS

17. HMR_4725, EC 4.1.1.36
   (R)-4-phosphopantothenoyl-cysteine => CO2 + phosphopantetheine  (cytosol)
   Genes: PPCDC

18. HMR_4730, EC 2.7.1.33
   (R)-4-phosphopantothenoyl-cysteine + ADP <=> ATP + N-pantothenoylcysteine  (cytosol)
   Genes: PANK3 or PANK2 or PANK1 or PANK4